Organism: Gemmatimonas aurantiaca T-27. Proteins placed by automatic annotation (unreviewed entries).

Member: thymidylate synthase (FAD) (EC 2.1.1.148). Genes: thyX (GAU_0458, C1A5J0)
  dUMP + (6R)-5,10-methylene-5,6,7,8-tetrahydrofolate + NADPH + H(+) = dTMP + (6S)-5,6,7,8-tetrahydrofolate + NADP(+) [RHEA:29043]

Pathway: dTTP biosynthesis (pyrimidine metabolism) in Gemmatimonas aurantiaca T-27.
